Organism: Thermomonospora umbrina. Proteins placed by automatic annotation (unreviewed entries).

Member: N-acetylmuramic acid 6-phosphate etherase (EC 4.2.1.126). Genes: murQ (DFJ69_3973, A0A3D9T108)
  N-acetyl-D-muramate 6-phosphate + H2O = N-acetyl-D-glucosamine 6-phosphate + (R)-lactate [RHEA:26410]

Pathway: N-acetylmuramate degradation (amino-sugar metabolism) in Thermomonospora umbrina.
